A KEGG organism pathway
Organism: Kangiella sediminilitoris (Prokaryotes > Bacteria > other Gammaproteobacteria > Kangiella)
Derived from the reference map by orthology, which does not show that the pathway is active here.

Reactions
  D-Ornithine <=> 5-Amino-2-oxopentanoic acid. D-Ornithine + 2-Oxo acid <=> 5-Amino-2-oxopentanoic acid + D-Amino acid (R02459, EC 2.6.1.21). Catalysed by D-alanine transaminase: KS2013_2073.
  D-Arginine <=> 5-Guanidino-2-oxopentanoate. D-Arginine + 2-Oxo acid <=> 5-Guanidino-2-oxopentanoate + D-Amino acid (R02924, EC 2.6.1.21). Catalysed by D-alanine transaminase: KS2013_2073.
  L-Arginine <=> D-Arginine (R00567, EC 5.1.1.10). Catalysed by amino-acid racemase: KS2013_1868.
  L-Alanine <=> D-Alanine (R00401, EC 5.1.1.1). Catalysed by alanine racemase: KS2013_1863.
  D-Alanine <=> Pyruvate. D-Alanine + 2-Oxoglutarate <=> Pyruvate + D-Glutamate (R01148, EC 2.6.1.21). Catalysed by D-alanine transaminase: KS2013_2073.
  D-Alanine => D-Alanyl-D-alanine. ATP + 2 D-Alanine <=> ADP + Orthophosphate + D-Alanyl-D-alanine (R01150, EC 6.3.2.4). Catalysed by D-alanine-D-alanine ligase: KS2013_1754.
  D-Alanine <=> Pyruvate. D-Amino acid + Pyruvate <=> 2-Oxo acid + D-Alanine (R01344, EC 2.6.1.21). Catalysed by D-alanine transaminase: KS2013_2073.
  D-Alanine => O-D-Alanyl-poly(ribitol phosphate). ATP + D-Alanine + Poly(ribitol phosphate) <=> AMP + Diphosphate + O-D-Alanyl-poly(ribitol phosphate) (R02718, EC 6.1.1.13). Catalysed by D-alanine--poly(phosphoribitol) ligase subunit 2: KS2013_577.
  L-Glutamine <=> D-Glutamine (R00579, EC 5.1.1.10). Catalysed by amino-acid racemase: KS2013_1868.
  D-Glutamine => D-Glutamate. D-Glutamine + H2O <=> D-Glutamate + Ammonia (R01579, EC 3.5.1.2). Catalysed by glutaminase: KS2013_1766.
  D-Glutamate => UDP-N-acetylmuramoyl-L-alanyl-D-glutamate. ATP + UDP-N-acetylmuramoyl-L-alanine + D-Glutamate <=> ADP + Orthophosphate + UDP-N-acetylmuramoyl-L-alanyl-D-glutamate (R02783, EC 6.3.2.9). Catalysed by UDP-N-acetylmuramoylalanine--D-glutamate ligase: KS2013_1758.
  L-Glutamate <=> D-Glutamate (R00260, EC 5.1.1.3). Catalysed by glutamate racemase: KS2013_125.
  L-Serine <=> D-Serine (R00589, EC 5.1.1.10). Catalysed by amino-acid racemase: KS2013_1868.
  L-Ornithine <=> D-Ornithine (R00672, EC 5.1.1.10). Catalysed by amino-acid racemase: KS2013_1868.
  D-Phenylalanine <=> Phenylpyruvate. D-Phenylalanine + 2-Oxoglutarate <=> Phenylpyruvate + D-Glutamate (R01582, EC 2.6.1.21). Catalysed by D-alanine transaminase: KS2013_2073.
  L-Cysteine <=> D-Cysteine (R00903, EC 5.1.1.10). Catalysed by amino-acid racemase: KS2013_1868.
  LL-2,6-Diaminoheptanedioate <=> meso-2,6-Diaminoheptanedioate (R02735, EC 5.1.1.7). Catalysed by diaminopimelate epimerase: KS2013_110.
  meso-2,6-Diaminoheptanedioate => L-Lysine. meso-2,6-Diaminoheptanedioate <=> L-Lysine + CO2 (R00451, EC 4.1.1.20). Catalysed by diaminopimelate decarboxylase: KS2013_86; bifunctional diaminopimelate decarboxylase / aspartate kinase: KS2013_1575.
  L-Lysine <=> D-Lysine (R00460, EC 5.1.1.10). Catalysed by amino-acid racemase: KS2013_1868.
  D-Lysine => 6-Amino-2-oxohexanoate. D-Lysine + 2-Oxo acid <=> 6-Amino-2-oxohexanoate + D-Amino acid (R02851, EC 2.6.1.21). Catalysed by D-alanine transaminase: KS2013_2073.

The pathway described above: D-Amino acid metabolism - Kangiella sediminilitoris
KEGG pathway ksd00470
Class: Metabolism > Metabolism of other amino acids
